Organism: Roseivivax lentus. Proteins placed by automatic annotation (unreviewed entries).

Sub-pathway: L-ectoine from L-aspartate 4-semialdehyde
Step 1 of 3: diaminobutyrate--2-oxoglutarate transaminase (EC 2.6.1.76). Genes: SAMN05421759_101653 (A0A1N7KDC6)
  L-2,4-diaminobutanoate + 2-oxoglutarate = L-aspartate 4-semialdehyde + L-glutamate [RHEA:11160]
Step 2 of 3: diaminobutyrate acetyltransferase (EC 2.3.1.178). Genes: ectA (SAMN05421759_101654, A0A1N7KDS3)
  L-2,4-diaminobutanoate + acetyl-CoA = (2S)-4-acetamido-2-aminobutanoate + CoA + H(+) [RHEA:16901]
Step 3 of 3: ectoine synthase (EC 4.2.1.108). Genes: ectC (SAMN05421759_101652, A0A1N7KDS0)
  (2S)-4-acetamido-2-aminobutanoate = L-ectoine + H2O [RHEA:17281]

Pathway: ectoine biosynthesis (amine and polyamine biosynthesis) in Roseivivax lentus.
